Organism: Cucumis sativus L.
Source: MapMan bin assignment (PLAZA 5.0)

CTU1-URM1 pathway (5):
CsaV3_2G024550 CsaV3_3G004900 CsaV3_3G018980 CsaV3_3G039700 CsaV3_6G005910

MapMan bin: RNA processing > RNA modification > thiolation
Identifier: 16.5.5
Parent bin: RNA processing > RNA modification
Child terms with annotated genes: RNA processing > RNA modification > thiolation > CTU1-URM1 pathway (5)
